Organism: Mus musculus (translated from human by orthology)

Regulation collected from pathway and interaction resources:
Foxp3 (Forkhead box protein P3) regulates transcription of [this gene product] [HTRIdb; PMID 20554955]
Binding partners, no direction known: Cd40 [HINT, HuRI, IntAct; PMID 33961781, 32296183]

Target: Cmtm6
Identifier: Q9CZ69
Protein name: CKLF-like MARVEL transmembrane domain-containing protein 6